A KEGG organism pathway
Organism: Danio aesculapii (panther danio) (Eukaryotes > Animals > Fishes > Cypriniformes)
Projected from a reference pathway through KEGG orthologs, so not all of it need apply to this organism.
Only part of this genome's gene assignments is listed here.

Interactions and regulation (reference wiring, genes placed by orthology)
- 130234188 [CTU1] activates ctu2.
- nfs1 activates mocs3.
- urm1 activates mocs3.
- 130236432 [MOCS2B] binds mocs3 and mocs2.

Genes
- 130236432: molybdopterin synthase catalytic subunit [K03635; EC 2.8.1.12]
- nfs1 (130237664): cysteine desulfurase [K04487; EC 2.8.1.7]
- mocs3 (130245028): adenylyltransferase and sulfurtransferase [K11996; EC 2.7.7.80, 2.8.1.11]
- urm1 (130236829): ubiquitin related modifier 1 [K12161]
- 130234188: cytoplasmic tRNA 2-thiolation protein 1 [K14168; EC 2.7.7.-]
- ctu2 (130232331): cytoplasmic tRNA 2-thiolation protein 2 [K14169]
- mocs2 (130236434): molybdopterin synthase sulfur carrier subunit [K21232]

The pathway described above: Sulfur relay system - Danio aesculapii (panther danio)
KEGG pathway daes04122
Class: Genetic Information Processing > Folding, sorting and degradation
